Histidine metabolism - Zhongshania aliphaticivorans
KEGG pathway zal00340
Organism: Zhongshania aliphaticivorans (Prokaryotes > Bacteria > other Gammaproteobacteria > Zhongshania)
The steps and any description are KEGG's general ones. This genome's genes are matched to them by orthology.
Only part of this genome's gene assignments is listed here.
Class: Metabolism > Amino acid metabolism

## Histidine biosynthesis, PRPP => histidine (module M00026, complete in this genome)
1) 5-Phospho-alpha-D-ribose 1-diphosphate <=> 1-(5-Phospho-D-ribosyl)-ATP. 1-(5-Phospho-D-ribosyl)-ATP + Diphosphate <=> ATP + 5-Phospho-alpha-D-ribose 1-diphosphate (R01071, EC 2.4.2.17). Catalysed by ATP phosphoribosyltransferase: hisG (AZF00_14700); ATP phosphoribosyltransferase regulatory subunit: hisZ (AZF00_03660).
2) 1-(5-Phospho-D-ribosyl)-ATP => Phosphoribosyl-AMP. 1-(5-Phospho-D-ribosyl)-ATP + H2O <=> Phosphoribosyl-AMP + Diphosphate (R04035, EC 3.6.1.31). Catalysed by phosphoribosyl-ATP pyrophosphohydrolase: AZF00_04230.
3) Phosphoribosyl-AMP => 5-(5-Phospho-D-ribosylaminoformimino)-1-(5-phosphoribosyl)-imidazole-4-carboxamide. Phosphoribosyl-AMP + H2O <=> 5-(5-Phospho-D-ribosylaminoformimino)-1-(5-phosphoribosyl)-imidazole-4-carboxamide (R04037, EC 3.5.4.19). Catalysed by phosphoribosyl-AMP cyclohydrolase: hisI (AZF00_04235).
4) 5-(5-Phospho-D-ribosylaminoformimino)-1-(5-phosphoribosyl)-imidazole-4-carboxamide <=> N-(5'-Phospho-D-1'-ribulosylformimino)-5-amino-1-(5''-phospho-D-ribosyl)-4-imidazolecarboxamide (R04640, EC 5.3.1.16). Catalysed by phosphoribosylformimino-5-aminoimidazole carboxamide ribotide isomerase: AZF00_01530.
5) N-(5'-Phospho-D-1'-ribulosylformimino)-5-amino-1-(5''-phospho-D-ribosyl)-4-imidazolecarboxamide => D-erythro-1-(Imidazol-4-yl)glycerol 3-phosphate. N-(5'-Phospho-D-1'-ribulosylformimino)-5-amino-1-(5''-phospho-D-ribosyl)-4-imidazolecarboxamide + L-Glutamine <=> D-erythro-1-(Imidazol-4-yl)glycerol 3-phosphate + 1-(5'-Phosphoribosyl)-5-amino-4-imidazolecarboxamide + L-Glutamate (R04558, EC 4.3.2.10). Catalysed by imidazole glycerol-phosphate synthase subunit HisF: AZF00_01535; imidazole glycerol-phosphate synthase subunit HisH: hisH (AZF00_01525).
6) D-erythro-1-(Imidazol-4-yl)glycerol 3-phosphate => 3-(Imidazol-4-yl)-2-oxopropyl phosphate. D-erythro-1-(Imidazol-4-yl)glycerol 3-phosphate <=> 3-(Imidazol-4-yl)-2-oxopropyl phosphate + H2O (R03457, EC 4.2.1.19). Catalysed by imidazoleglycerol-phosphate dehydratase: AZF00_01520.
7) 3-(Imidazol-4-yl)-2-oxopropyl phosphate <=> L-Histidinol phosphate. L-Histidinol phosphate + 2-Oxoglutarate <=> 3-(Imidazol-4-yl)-2-oxopropyl phosphate + L-Glutamate (R03243, EC 2.6.1.9). Catalysed by histidinol-phosphate aminotransferase: AZF00_06535, AZF00_14690.
8) L-Histidinol phosphate => L-Histidinol. L-Histidinol phosphate + H2O <=> L-Histidinol + Orthophosphate (R03013, EC 3.1.3.15). Catalysed by histidinol-phosphatase: AZF00_16565.
9) L-Histidinol => L-Histidinal. L-Histidinol + NAD+ <=> L-Histidinal + NADH + H+ (R03012, EC 1.1.1.23). Catalysed by histidinol dehydrogenase: AZF00_14695.
10) L-Histidinal => L-Histidine. L-Histidinal + H2O + NAD+ <=> L-Histidine + NADH + H+ (R01163, EC 1.1.1.23). Catalysed by histidinol dehydrogenase: AZF00_14695.

## Further reactions
L-Glutamate + L-Cysteine => gamma-L-Glutamyl-L-cysteine. ATP + L-Glutamate + L-Cysteine <=> ADP + Orthophosphate + gamma-L-Glutamyl-L-cysteine (R00894, EC 6.3.2.2). Catalysed by glutamate---cysteine ligase: AZF00_00400.
Imidazole-4-acetaldehyde => Imidazole-4-acetate. Imidazole-4-acetaldehyde + NAD+ + H2O <=> Imidazole-4-acetate + NADH + H+ (R04065, EC 1.2.1.3). Catalysed by aldehyde dehydrogenase (NAD+): AZF00_13940, AZF00_17805.

## Modules complete in this genome
Histidine biosynthesis, PRPP => histidine (M00026)
